Galactose metabolism in Phormidesmis priestleyi ULC007

Class: Carbohydrate metabolism. Proteins placed by automatic annotation (unreviewed entries).

Member: UDP-glucose--hexose-1-phosphate uridylyltransferase (EC 2.7.7.12). Genes: galT (C7B65_09195, A0A2T1DIG1)
  alpha-D-galactose 1-phosphate + UDP-alpha-D-glucose = alpha-D-glucose 1-phosphate + UDP-alpha-D-galactose [RHEA:13989]
Member: UDP-glucose 4-epimerase (EC 5.1.3.2). Genes: galE (C7B65_15665, A0A2T1DD01)
  UDP-alpha-D-glucose = UDP-alpha-D-galactose [RHEA:22168]
